Methionine Metabolism in Desulfotomaculum alkaliphilum DSM 12257
Subsystem of EMBL GEMs Desulfotomaculum alkaliphilum DSM 12257, a genome-scale metabolic model of Desulfotomaculum alkaliphilum DSM 12257. It holds 12 reactions and 4 genes.
The model file names no subsystems; reactions are grouped by the subsystem or pathway that their identifiers have in BiGG, VMH, KEGG or MetaCyc, so a group may be only a fragment of its pathway.

reaction | equation | compartment | EC | gene rule | PMID
HSERTA: Homoserine O trans acetylase | Acetyl-CoA + L-Homoserine <=> CoA + O Acetyl L homoserine | cytosol | 2.3.1.31 | WP_031516729.1 | -
AHSERL2: O acetylhomoserine  thiol  lyase | Hydrogen sulfide + O Acetyl L homoserine => Acetate + H+ + L-Homocysteine | cytosol | 2.5.1.49 | WP_031516729.1 | -
AHCi: Adenosylhomocysteinase | S-Adenosyl-L-homocysteine + H2O <=> Adenosine + L-Homocysteine | cytosol | 3.3.1.1 | WP_031515330.1 | -
METS: Methionine synthase | 5-Methyltetrahydrofolate + L-Homocysteine => H+ + L-Methionine + 5,6,7,8-Tetrahydrofolate | cytosol | 2.1.1.13 | WP_031513021.1 | -
METAT: Methionine adenosyltransferase | ATP + H2O + L-Methionine => S-Adenosyl-L-methionine + Phosphate + Diphosphate | cytosol | 2.5.1.6 | WP_031514055.1 | -
CYTOM: Cytosine 5 methyltransferase | S-Adenosyl-L-methionine + Cytosine <=> S-Adenosyl-L-homocysteine + H+ + 5-Methylcytosine | cytosol | 2.1.1.37 | - | -
METOX2s: Methionine oxidation 2 (spontaneous) | Hydrogen peroxide + L-Methionine => H2O + L-methionine-R-sulfoxide | cytosol | - | none (spontaneous) | -
METSOXR2: L-methionine-R-sulfoxide reductase | L-methionine-R-sulfoxide + Reduced thioredoxin => H2O + L-Methionine + Oxidized thioredoxin | cytosol | 1.8.4.14 | - | -
HSST: Homoserine O-succinyltransferase | L-Homoserine + Succinyl-CoA => CoA + O-Succinyl-L-homoserine | cytosol | 2.3.1.46 | - | -
SHSL1: O-succinylhomoserine lyase (L-cysteine) | L-Cysteine + O-Succinyl-L-homoserine => L-Cystathionine + H+ + Succinate | cytosol | 2.5.1.48 | WP_031516729.1 | -
CYSTGL: Cystathionine g lyase | L-Cystathionine + H2O => 2-Oxobutanoate + L-Cysteine + Ammonium | cytosol | 4.4.1.1 | - | -
SHSL2r: O-succinylhomoserine lyase (H2S) | Hydrogen sulfide + O-Succinyl-L-homoserine => H+ + L-Homocysteine + Succinate | cytosol | 2.5.1.48 | WP_031516729.1 | -

Genes: WP_031515330.1, WP_031516729.1, WP_031514055.1, WP_031513021.1